# beta-Alanine metabolism - Streptomyces pluripotens
KEGG pathway splu00410
Organism: Streptomyces pluripotens (Prokaryotes > Bacteria > Actinomycetota > Streptomyces)
Projected from a reference pathway through KEGG orthologs, so not all of it need apply to this organism.
Class: Metabolism > Metabolism of other amino acids

Reactions
* Propanoyl-CoA <=> Propenoyl-CoA. Propanoyl-CoA + Oxygen <=> Propenoyl-CoA + Hydrogen peroxide (R12356, EC 1.3.3.6). Catalysed by acyl-CoA oxidase: LK06_031425.
* Propenoyl-CoA <=> 3-Hydroxypropionyl-CoA. 3-Hydroxypropionyl-CoA <=> Propenoyl-CoA + H2O (R03045, EC 4.2.1.17). Catalysed by enoyl-CoA hydratase: LK06_023620; 3-hydroxyacyl-CoA dehydrogenase / enoyl-CoA hydratase / 3-hydroxybutyryl-CoA epimerase: LK06_028495.
* 3-Oxopropanoate => Acetyl-CoA. 3-Oxopropanoate + CoA + NAD+ <=> Acetyl-CoA + CO2 + NADH + H+ (R00705, EC 1.2.1.18, 1.2.1.27). Catalysed by malonate-semialdehyde dehydrogenase (acetylating) / methylmalonate-semialdehyde dehydrogenase: LK06_010415.
* 3-Oxopropanoate => Acetyl-CoA. 3-Oxopropanoate + CoA + NADP+ <=> Acetyl-CoA + CO2 + NADPH + H+ (R00706, EC 1.2.1.18). Catalysed by malonate-semialdehyde dehydrogenase (acetylating) / methylmalonate-semialdehyde dehydrogenase: LK06_010415.
* beta-Alanine <=> 3-Oxopropanoate. beta-Alanine + 2-Oxoglutarate <=> 3-Oxopropanoate + L-Glutamate (R00908, EC 2.6.1.19, 2.6.1.55). Catalysed by 4-aminobutyrate aminotransferase: LK06_027715; 4-aminobutyrate aminotransferase / (S)-3-amino-2-methylpropionate transaminase / 5-aminovalerate transaminase: LK06_024580; taurine---2-oxoglutarate transaminase: LK06_014485.
* beta-Alanine => Pantothenate. ATP + (R)-Pantoate + beta-Alanine <=> AMP + Diphosphate + Pantothenate (R02473, EC 6.3.2.1). Catalysed by pantoate--beta-alanine ligase: LK06_013665.
* L-Aspartate => beta-Alanine. L-Aspartate <=> beta-Alanine + CO2 (R00489, EC 4.1.1.11, 4.1.1.15). Catalysed by aspartate 1-decarboxylase: LK06_001795; glutamate decarboxylase: LK06_013810, LK06_029230.
* 5,6-Dihydrouracil <=> 3-Ureidopropionate. 5,6-Dihydrouracil + H2O <=> 3-Ureidopropionate (R02269, EC 3.5.2.2). Catalysed by dihydropyrimidinase: LK06_027730.
* 3-Ureidopropionate <=> beta-Alanine. 3-Ureidopropionate + H2O <=> beta-Alanine + CO2 + Ammonia (R00905, EC 3.5.1.6). Catalysed by beta-ureidopropionase: LK06_027710, LK06_027725; beta-ureidopropionase / N-carbamoyl-L-amino-acid hydrolase: LK06_012055.
* 3-Aminopropanal => beta-Alanine. 3-Aminopropanal + NAD+ + H2O <=> beta-Alanine + NADH + H+ (R00904, EC 1.2.1.3). Catalysed by aldehyde dehydrogenase (NAD+): LK06_013825, LK06_005360, LK06_020725, LK06_008545.
* 4-Aminobutyraldehyde => 4-Aminobutanoate. 4-Aminobutyraldehyde + NAD+ + H2O <=> 4-Aminobutanoate + NADH + H+ (R02549, EC 1.2.1.3). Catalysed by aldehyde dehydrogenase (NAD+): LK06_013825, LK06_005360, LK06_020725, LK06_008545.
